Organism: Punica granatum
Source: MapMan bin assignment (PLAZA 5.0)

Genes assigned to this bin (1):
- PGR102G2051

MapMan bin: Protein biosynthesis > aminoacyl-tRNA synthetase activities > phenylalanine-tRNA ligase
Identifier: 17.2.15
Parent bin: Protein biosynthesis > aminoacyl-tRNA synthetase activities
